Glycolysis in Neogale vison

Class: Carbohydrate degradation. Proteins placed by automatic annotation (unreviewed entries).

Sub-pathway: D-glyceraldehyde 3-phosphate and glycerone phosphate from D-glucose
Step 1 of 4: hexokinase (EC 2.7.1.1); glucokinase (EC 2.7.1.2). Genes: HKDC1 (U6CWP4), HK1 (A0A088SG81)
  D-glucose + ATP = D-glucose 6-phosphate + ADP + H(+) [RHEA:17825]
  a D-hexose + ATP = a D-hexose 6-phosphate + ADP + H(+) [RHEA:22740]
Step 1 of 4: hexokinase (EC 2.7.1.1); glucokinase (EC 2.7.1.2). Genes: B4DG62 (U6DA92), HK1 (A0A8C7AY73), ENSNVIG00000012370.1 (A0A8C7B185), HK2 (A0A8C7BUF2), ENSNVIG00000021287.1 (A0A8C7C618)
  D-glucose + ATP = D-glucose 6-phosphate + ADP + H(+) [RHEA:17825]
  a D-hexose + ATP = a D-hexose 6-phosphate + ADP + H(+) [RHEA:22740]
  D-fructose + ATP = D-fructose 6-phosphate + ADP + H(+) [RHEA:16125]
Step 1 of 4: hexokinase (EC 2.7.1.1); glucokinase (EC 2.7.1.2); mannokinase (EC 2.7.1.7). Genes: ENSNVIG00000021119.1 (A0A8C7BU30)
  D-glucose + ATP = D-glucose 6-phosphate + ADP + H(+) [RHEA:17825]
  a D-hexose + ATP = a D-hexose 6-phosphate + ADP + H(+) [RHEA:22740]
  D-fructose + ATP = D-fructose 6-phosphate + ADP + H(+) [RHEA:16125]
  D-mannose + ATP = D-mannose 6-phosphate + ADP + H(+) [RHEA:11028]
Step 2 of 4: glucose-6-phosphate isomerase (EC 5.3.1.9). Genes: pgi (Q95M65)
  alpha-D-glucose 6-phosphate = beta-D-fructose 6-phosphate [RHEA:11816]
Step 3 of 4: 6-phosphofructokinase (EC 2.7.1.11). Genes: H0Y3P8 (U6D4X4), K6PP (U6DQN0), F5H3H2 (U6DVE5), PFKM (A0A8C7AAW6), PFKL (A0A8C7AIU6), ENSNVIG00000010022.1 (A0A8C7AVG4)
  beta-D-fructose 6-phosphate + ATP = beta-D-fructose 1,6-bisphosphate + ADP + H(+) [RHEA:16109]
Step 4 of 4: fructose-bisphosphate aldolase (EC 4.1.2.13). Genes: B7Z1N6 (U6D4Z8), ALDOC (A0A8C7BD19)
  beta-D-fructose 1,6-bisphosphate = D-glyceraldehyde 3-phosphate + dihydroxyacetone phosphate [RHEA:14729]
Step 4 of 4: fructose-bisphosphate aldolase (EC 4.1.2.13). Genes: ENSNVIG00000000386.1 (A0A8C7A265), ALDOB (A0A8C7BCA9)
  beta-D-fructose 1,6-bisphosphate = D-glyceraldehyde 3-phosphate + dihydroxyacetone phosphate [RHEA:14729]
  beta-D-fructose 1-phosphate = D-glyceraldehyde + dihydroxyacetone phosphate [RHEA:30851]

Sub-pathway: D-glyceraldehyde 3-phosphate from glycerone phosphate
Step 1 of 1: triose-phosphate isomerase (EC 5.3.1.1); methylglyoxal synthase (EC 4.2.3.3). Genes: TPI1 (A0A8C7EY09)
  D-glyceraldehyde 3-phosphate = dihydroxyacetone phosphate [RHEA:18585]
  dihydroxyacetone phosphate = methylglyoxal + phosphate [RHEA:17937]

Sub-pathway: pyruvate from D-glyceraldehyde 3-phosphate
Step 1 of 5: glyceraldehyde-3-phosphate dehydrogenase (phosphorylating) (EC 1.2.1.12); glyceraldehyde-3-phosphate dehydrogenase (NAD(P)(+)) (phosphorylating) (EC 1.2.1.59). Genes: GAPDHS (A0A8C7BHK1)
  D-glyceraldehyde 3-phosphate + phosphate + NAD(+) = (2R)-3-phospho-glyceroyl phosphate + NADH + H(+) [RHEA:10300]
Step 1 of 5: glyceraldehyde-3-phosphate dehydrogenase (phosphorylating) (EC 1.2.1.12); glyceraldehyde-3-phosphate dehydrogenase (NAD(P)(+)) (phosphorylating) (EC 1.2.1.59). Genes: ENSNVIG00000015912.1 (A0A8C7BFI6), ENSNVIG00000014285.1 (A0A8C7BIJ1), GAPDH (A0A8C7EYB7)
  D-glyceraldehyde 3-phosphate + phosphate + NAD(+) = (2R)-3-phospho-glyceroyl phosphate + NADH + H(+) [RHEA:10300]
  S-nitroso-L-cysteinyl-[GAPDH] + L-cysteinyl-[protein] = L-cysteinyl-[GAPDH] + S-nitroso-L-cysteinyl-[protein] [RHEA:66684]
Step 2 of 5: phosphoglycerate kinase (EC 2.7.2.3). Genes: PGK2 (A0A8C7EKX2)
  (2R)-3-phosphoglycerate + ATP = (2R)-3-phospho-glyceroyl phosphate + ADP [RHEA:14801]
Step 2 of 5: phosphoglycerate kinase (EC 2.7.2.3); non-specific serine/threonine protein kinase (EC 2.7.11.1). Genes: PGK1 (A0A8C7BZS6)
  (2R)-3-phosphoglycerate + ATP = (2R)-3-phospho-glyceroyl phosphate + ADP [RHEA:14801]
  L-seryl-[protein] + ATP = O-phospho-L-seryl-[protein] + ADP + H(+) [RHEA:17989]
Step 4 of 5: phosphopyruvate hydratase (EC 4.2.1.11). Genes: ENSNVIG00000004662.1 (A0A8C7AAG5), ENSNVIG00000006341.1 (A0A8C7AJW3), ENO3 (A0A8C7BY58)
  (2R)-2-phosphoglycerate = phosphoenolpyruvate + H2O [RHEA:10164]
Step 5 of 5: pyruvate kinase (EC 2.7.1.40). Genes: E7ESY9 (U6DUY9), ENSNVIG00000003445.1 (A0A8C7AEE6), ENSNVIG00000019507.1 (A0A8C7BJQ9)
  pyruvate + ATP = phosphoenolpyruvate + ADP + H(+) [RHEA:18157]

Not placed at a step:
Other members. Genes: D3DTL2 (U6DA98), B7Z2X9 (U6DB80), ENO4 (U6DCZ4), E5RGZ4 (U6DIL9), E7EUQ8 (U6DTV4), A8MVZ9 (U6E074), ENO2 (A0A8C7BZS8)
